MapMan bin: RNA biosynthesis > DNA-dependent RNA polymerase (Pol) complexes > Pol IV catalytic components
Species: Oropetium thomaeum
Database: MapMan bin assignment (PLAZA 5.0)
Identifier: 15.1.4
Parent bin: RNA biosynthesis > DNA-dependent RNA polymerase (Pol) complexes
Child terms with annotated genes: RNA biosynthesis > DNA-dependent RNA polymerase (Pol) complexes > Pol IV catalytic components > subunit 1 (1); RNA biosynthesis > DNA-dependent RNA polymerase (Pol) complexes > Pol IV catalytic components > subunit 2 (2)

RNA biosynthesis > DNA-dependent RNA polymerase (Pol) complexes > Pol IV catalytic components > subunit 1 (1):
Ot_Chr6_g01434

RNA biosynthesis > DNA-dependent RNA polymerase (Pol) complexes > Pol IV catalytic components > subunit 2 (2):
Ot_Chr6_g01838 Ot_Chr9_gn39568
